DTTP biosynthesis in Berryella wangjianweii

Class: Pyrimidine metabolism. Proteins placed by automatic annotation (unreviewed entries).

Member: thymidylate synthase (EC 2.1.1.45). Genes: thyA (HLV38_06305, A0A6M8JAB4)
  dUMP + (6R)-5,10-methylene-5,6,7,8-tetrahydrofolate = 7,8-dihydrofolate + dTMP [RHEA:12104]
